Organism: Triticum turgidum
Source: MapMan bin assignment (PLAZA 5.0)

Genes assigned to this bin (2):
- TRITD2Bv1G173590
- TRITD2Av1G209190

MapMan bin: RNA processing > organelle machinery > post-transcriptional gene expression regulation > mitochondrial transcript stability factor (MTSF1)
Identifier: 16.11.5.7
Parent bin: RNA processing > organelle machinery > post-transcriptional gene expression regulation
